# Glyoxylate and dicarboxylate metabolism - Geoalkalibacter subterraneus
KEGG pathway gsb00630
Organism: Geoalkalibacter subterraneus (Prokaryotes > Bacteria > Thermodesulfobacteriota > Geoalkalibacter)
Derived from the reference map by orthology, which does not show that the pathway is active here.
Class: Metabolism > Carbohydrate metabolism

## Glyoxylate cycle (module M00012, partly present)
1. Acetyl-CoA + Oxaloacetate <=> Citrate. Citrate + CoA <=> Acetyl-CoA + H2O + Oxaloacetate (R00351, EC 2.3.3.1). Catalysed by citrate synthase: GSUB_05645.
2. Citrate <=> cis-Aconitate. Citrate <=> cis-Aconitate + H2O (R01325, EC 4.2.1.3). Catalysed by aconitate hydratase: acnA (GSUB_08440); aconitate hydratase 2 / 2-methylisocitrate dehydratase: GSUB_04840.
3. cis-Aconitate <=> Isocitrate. Isocitrate <=> cis-Aconitate + H2O (R01900, EC 4.2.1.3). Catalysed by aconitate hydratase: acnA; aconitate hydratase 2 / 2-methylisocitrate dehydratase: GSUB_04840.
4. Isocitrate => Glyoxylate. Reaction R00479. No gene is listed for this step.
5. Acetyl-CoA + Glyoxylate => (S)-Malate. Reaction R00472 or R00473 then R10612. No gene is listed for this step.
6. (S)-Malate <=> Oxaloacetate. (S)-Malate + NAD+ <=> Oxaloacetate + NADH + H+ (R00342, EC 1.1.1.37). Catalysed by malate dehydrogenase: GSUB_04815.

## Propanoyl-CoA metabolism, propanoyl-CoA => succinyl-CoA (module M00741, partly present)
1. Propanoyl-CoA => (S)-Methylmalonyl-CoA. Reaction R01859. No gene is listed for this step.
2. (S)-Methylmalonyl-CoA => (R)-Methylmalonyl-CoA. (R)-Methylmalonyl-CoA <=> (S)-Methylmalonyl-CoA (R02765, EC 5.1.99.1). Catalysed by methylmalonyl-CoA/ethylmalonyl-CoA epimerase: GSUB_15885.
3. (R)-Methylmalonyl-CoA <=> Succinyl-CoA (R00833, EC 5.4.99.2). Catalysed by methylmalonyl-CoA mutase: GSUB_15900.

## Further reactions
* Acetyl-CoA => Acetoacetyl-CoA. 2 Acetyl-CoA <=> CoA + Acetoacetyl-CoA (R00238, EC 2.3.1.9). Catalysed by acetyl-CoA C-acetyltransferase: GSUB_09590.
* (2S)-Ethylmalonyl-CoA <=> (2R)-Ethylmalonyl-CoA (R09979, EC 5.1.99.1). Catalysed by methylmalonyl-CoA/ethylmalonyl-CoA epimerase: GSUB_15885.
* Glycolate + Oxygen <=> Glyoxylate + Hydrogen peroxide (R00475, EC 1.1.3.15). Catalysed by glycolate dehydrogenase FAD-linked subunit: GSUB_14490; glycolate dehydrogenase iron-sulfur subunit: GSUB_02110, GSUB_14485.
* Hydrogen peroxide => Oxygen. 2 Hydrogen peroxide <=> Oxygen + 2 H2O (R00009, EC 1.11.1.6). Catalysed by catalase: GSUB_01505.
* Glycine => L-Serine. 5,10-Methylenetetrahydrofolate + Glycine + H2O <=> Tetrahydrofolate + L-Serine (R00945, EC 2.1.2.1). Catalysed by glycine hydroxymethyltransferase: glyA (GSUB_07685).
* Glycine => Ammonia. Glycine + Tetrahydrofolate + NAD+ <=> 5,10-Methylenetetrahydrofolate + Ammonia + CO2 + NADH + H+ (R01221, EC 1.4.1.27). Catalysed by glycine cleavage system P protein (glycine dehydrogenase) subunit 1: GSUB_11700; glycine cleavage system P protein (glycine dehydrogenase) subunit 2: GSUB_11695; dihydrolipoyl dehydrogenase: GSUB_12350; glycine cleavage system T protein (aminomethyltransferase): GSUB_11710; glycine cleavage system H protein: GSUB_11705.
* Formate <=> CO2. Formate + NAD+ <=> H+ + CO2 + NADH (R00519, EC 1.17.1.9). Catalysed by formate dehydrogenase major subunit: GSUB_12900, GSUB_12905.
* Glycolate => Glyoxylate. Glycolate + Acceptor <=> Glyoxylate + Reduced acceptor (R00476, EC 1.1.99.14). Catalysed by glycolate dehydrogenase FAD-linked subunit: GSUB_14490; glycolate dehydrogenase iron-sulfur subunit: GSUB_02110, GSUB_14485.
* L-Glutamate => L-Glutamine. ATP + L-Glutamate + Ammonia <=> ADP + Orthophosphate + L-Glutamine (R00253, EC 6.3.1.2). Catalysed by glutamine synthetase: glnA (GSUB_08885).
* D-Glycerate => 2-Phospho-D-glycerate. D-Glycerate + ATP <=> 2-Phospho-D-glycerate + ADP (R08572, EC 2.7.1.165). Catalysed by glycerate 2-kinase: GSUB_01695.

## Modules complete in this genome
* Glycine cleavage system (M00621)
